Organism: Flavobacterium commune. Proteins placed by automatic annotation (unreviewed entries).

Sub-pathway: CTP from cytidine
Step 1 of 3: uridine/cytidine kinase (EC 2.7.1.48). Genes: BIW12_11105 (A0A1D9PBG7)
  cytidine + ATP = CMP + ADP + H(+) [RHEA:24674]
  uridine + ATP = UMP + ADP + H(+) [RHEA:16825]

Pathway: CTP biosynthesis via salvage pathway (pyrimidine metabolism) in Flavobacterium commune.
